Organism: Elaeis guineensis
Source: MapMan bin assignment (PLAZA 5.0)

Genes assigned to this bin (2):
- p5.00_sc12679_p0001
- p5.00_sc00022_p0032

MapMan bin: Protein homeostasis > ubiquitin-proteasome system > ubiquitin-fold protein deconjugation > ubiquitin deconjugation > OTU deubiquitinase activities > deubiquitinase (OTU5)
Identifier: 19.2.3.1.2.4
Parent bin: Protein homeostasis > ubiquitin-proteasome system > ubiquitin-fold protein deconjugation > ubiquitin deconjugation > OTU deubiquitinase activities
